Organism: Quercus lobata
Source: MapMan bin assignment (PLAZA 5.0)

TAF module shared with SAGA/TFIId complexes (7):
TAFII21, LOC115986100, QL02p017669, TAF12, EER4, TAFII59, QL12p013723

TFIId complex (24):
LOC115976883 TAF8 LOC115967465 LOC115955044 QL11p029100 QL03p022329 LOC115976280 TAF14 QL12p036527 LOC115972454 QL01p010469 QL11p053735 QL01p008475 QL12p037610 QL04p008924 QL06p020738 QL03p060281 LOC115968801 QL12p030812 TAF2 TAF15 TAF11 QL02p062665 QL03p072736

SAGA complex (34):
ADA2B CHR5 HAG1 LOC115966229 LOC115971638 LOC115972454 LOC115974748 LOC115976079 LOC115976883 LOC115979431 LOC115987870 LOC115989372 LOC115989876 LOC115991739 LOC115993096 QL02p062665 QL02p071462 QL02p073949 QL02p090317 QL03p022329 QL03p060281 QL03p072736 QL04p008924 QL05p003384 QL05p032480
QL05p033603 QL05p081288 QL06p020738 QL06p032741 QL11p029100 QL11p053735 QL12p030812 QL12p036527 UBP22

MEDIATOR complex (56):
- QL05p054388
- LOC115962574 (mediator of RNA polymerase II transcription subunit 11)
- MED19A (mediator of RNA polymerase II transcription subunit 19a-like protein)
- QL04p090235
- QL09p051067
- QL01p036709
- SWP (RNA polymerase II transcription mediator)
- QL09p027336
- QL03p034852
- QL05p084035
- LOC115991787 (mediator of RNA polymerase II transcription subunit 6-like)
- LOC115971472 (mediator of RNA polymerase II transcription subunit 10b-like)
- QL11p000460
- QL02p087915
- QL10p023599
- LOC115971464 (mediator of RNA polymerase II transcription subunit-like protein)
- QL05p000687
- LOC115968288 (mediator of RNA polymerase II transcription subunit 22b-like)
- QL01p009034
- QL09p050949
- QL05p033046
- LOC115952627 (hydroxyproline-rich glycoprotein family protein)
- QL02p059745
- QL02p100061
- QL09p050966
- QL04p071374
- QL07p036776
- QL11p043069
- MED6 (RNA polymerase transcriptional regulation mediator-like protein)
- LOC115972435 (mediator of RNA polymerase II transcription subunit 33B-like)
- LOC115952621 (mediator of RNA polymerase II transcription subunit 33A-like)
- CCT (RNA polymerase II transcription mediator)
- QL04p090594
- QL06p045312
- LOC115963704 (mediator of RNA polymerase II transcription subunit)
- LOC115994084 (mediator of RNA polymerase II transcription subunit 33A-like)
- QL04p040276
- LOC115992232 (mediator of RNA polymerase II transcription subunit 21-like)
- RFR1 (REF4-related 1)
- LOC115953168 (probable mediator of RNA polymerase II transcription subunit 26b)
- QL05p000679
- QL07p013577
- QL01p044747
- LOC115987393 (mediator of RNA polymerase II transcription subunit 15a-like)
- LOC115952949 (mediator of RNA polymerase II transcription subunit 33A-like)
- QL03p033126
- LOC115992449 (mediator of RNA polymerase II transcription subunit 7a-like)
- QL02p099223
- QL08p038027
- LOC115989021 (mediator of RNA polymerase II transcription subunit 9-like)
- QL02p059784
- LOC115974261 (mediator of RNA polymerase II transcription subunit)
- LOC115992148 (mediator of RNA polymerase II transcription subunit 21-like)
- LOC115989022 (mediator of RNA polymerase II transcription subunit 9-like)
- LOC115967321 (mediator of RNA polymerase II transcription subunit 7a)
- LOC115975184 (mediator of RNA polymerase II transcription subunit 10b-like)

MapMan bin: RNA biosynthesis > RNA polymerase II-dependent transcription > transcription co-activation
Identifier: 15.3.4
Parent bin: RNA biosynthesis > RNA polymerase II-dependent transcription
Child terms with annotated genes: RNA biosynthesis > RNA polymerase II-dependent transcription > transcription co-activation > TAF module shared with SAGA/TFIId complexes (7); RNA biosynthesis > RNA polymerase II-dependent transcription > transcription co-activation > TFIId complex (24); RNA biosynthesis > RNA polymerase II-dependent transcription > transcription co-activation > SAGA complex (34); RNA biosynthesis > RNA polymerase II-dependent transcription > transcription co-activation > MEDIATOR complex (56)
